Organism: Beta vulgaris
Source: MapMan bin assignment (PLAZA 5.0)

Genes assigned to this bin (1):
- EL10Ac3g06189

MapMan bin: RNA processing > RNA modification > tRNA methylation > TRM7-TRM732/TRM734 tRNA cytidine/guanosine-methyltransferase complex > component TRM7
Identifier: 16.5.7.2.1
Parent bin: RNA processing > RNA modification > tRNA methylation > TRM7-TRM732/TRM734 tRNA cytidine/guanosine-methyltransferase complex
